Pathway: Biotin metabolism - Pseudomonas azerbaijanorientalis
KEGG pathway paze00780
Organism: Pseudomonas azerbaijanorientalis (Prokaryotes > Bacteria > other Gammaproteobacteria > Pseudomonas)
The steps and any description are KEGG's general ones. This genome's genes are matched to them by orthology.
Class: Metabolism > Metabolism of cofactors and vitamins

Biotin (vitamin H or vitamin B7) is the essential cofactor of biotin-dependent carboxylases, such as pyruvate carboxylase and acetyl-CoA carboxylase. Mammals cannot synthesize biotin, while in bacteria, fungi, and plants it is synthesized from pimelate thioester through different pathways. In E. coli and many organisms, pimelate thioester is derived from malonyl-ACP. The pathway starts with the methylation to malonyl-ACP methyl ester, followed by the fatty acid chain elongation cycle to form pimeloyl-ACP methyl ester, which is then demethylated to form pimeloyl-ACP. Pimeloyl-ACP is converted to biotin through the final four steps in the biotin bicyclic ring assembly, which are conserved among biotin-producing organisms. In B. subtilis, biotin is derived from pimeloyl-ACP formed by oxidative cleavage of long-chain acyl-ACPs. Some bacteria synthesize biotin from pimeloyl-CoA derived from pimelate. Biotin is covalently attached to biotin-dependent carboxylase by biotin protein ligase, also known as holocarboxylase synthase in mammals, to form an active holocarboxylase. After degradation of the biotinylated carboxylase into biocytin, it is further degraded by biotinidase to release free biotin, which is recycled in holocarboxylase synthesis. Biotin is catabolized by beta-oxidation of the valeric acid side chain or oxidation of sulfur in the heterocyclic ring.

## Pimeloyl-ACP biosynthesis, BioC-BioH pathway, malonyl-ACP => pimeloyl-ACP (module M00572, complete in this genome)
(1) Malonyl-[acyl-carrier protein] => Malonyl-[acp] methyl ester. S-Adenosyl-L-methionine + Malonyl-[acyl-carrier protein] <=> S-Adenosyl-L-homocysteine + Malonyl-[acp] methyl ester (R09543, EC 2.1.1.197). Catalysed by malonyl-CoA O-methyltransferase: bioC (KSS91_26465).
(2) Malonyl-[acp] methyl ester => 3-Ketoglutaryl-[acp] methyl ester. Malonyl-[acp] methyl ester + Malonyl-[acyl-carrier protein] <=> 3-Ketoglutaryl-[acp] methyl ester + CO2 + Acyl-carrier protein (R10115, EC 2.3.1.179, 2.3.1.41). Catalysed by 3-oxoacyl-[acyl-carrier-protein] synthase I: KSS91_02660, fabB (KSS91_22080); 3-oxoacyl-[acyl-carrier-protein] synthase II: KSS91_02645, fabF (KSS91_07850), fabF (KSS91_21715).
(3) 3-Ketoglutaryl-[acp] methyl ester => 3-Hydroxyglutaryl-[acp] methyl ester. 3-Ketoglutaryl-[acp] methyl ester + NADPH + H+ <=> 3-Hydroxyglutaryl-[acp] methyl ester + NADP+ (R10116, EC 1.1.1.100). Catalysed by 3-oxoacyl-[acyl-carrier protein] reductase: fabG (KSS91_02650), KSS91_03790, KSS91_11270, KSS91_12105, KSS91_14620, KSS91_16775, KSS91_19905, fabG (KSS91_21725), KSS91_23455.
(4) 3-Hydroxyglutaryl-[acp] methyl ester => Enoylglutaryl-[acp] methyl ester. 3-Hydroxyglutaryl-[acp] methyl ester <=> Enoylglutaryl-[acp] methyl ester + H2O (R10117, EC 4.2.1.59). Catalysed by 3-hydroxyacyl-[acyl-carrier-protein] dehydratase: fabZ (KSS91_06360).
(5) Enoylglutaryl-[acp] methyl ester => Glutaryl-[acp] methyl ester. Enoylglutaryl-[acp] methyl ester + NADPH + H+ <=> Glutaryl-[acp] methyl ester + NADP+ (R10118, EC 1.3.1.10). Catalysed by enoyl-[acyl-carrier protein] reductase I: KSS91_16140.
(6) Glutaryl-[acp] methyl ester => 3-Ketopimeloyl-[acp] methyl ester. Glutaryl-[acp] methyl ester + Malonyl-[acyl-carrier protein] <=> 3-Ketopimeloyl-[acp] methyl ester + CO2 + Acyl-carrier protein (R10119, EC 2.3.1.179, 2.3.1.41). Catalysed by 3-oxoacyl-[acyl-carrier-protein] synthase I: KSS91_02660, fabB; 3-oxoacyl-[acyl-carrier-protein] synthase II: KSS91_02645, fabF.
(7) 3-Ketopimeloyl-[acp] methyl ester => 3-Hydroxypimeloyl-[acp] methyl ester. 3-Ketopimeloyl-[acp] methyl ester + NADPH + H+ <=> 3-Hydroxypimeloyl-[acp] methyl ester + NADP+ (R10120, EC 1.1.1.100). Catalysed by 3-oxoacyl-[acyl-carrier protein] reductase: fabG, KSS91_03790, KSS91_11270, KSS91_12105, KSS91_14620, KSS91_16775, KSS91_19905, KSS91_23455.
(8) 3-Hydroxypimeloyl-[acp] methyl ester => Enoylpimeloyl-[acp] methyl ester. 3-Hydroxypimeloyl-[acp] methyl ester <=> Enoylpimeloyl-[acp] methyl ester + H2O (R10121, EC 4.2.1.59). Catalysed by 3-hydroxyacyl-[acyl-carrier-protein] dehydratase: fabZ.
(9) Enoylpimeloyl-[acp] methyl ester => Pimeloyl-[acyl-carrier protein] methyl ester. Enoylpimeloyl-[acp] methyl ester + NADPH + H+ <=> Pimeloyl-[acyl-carrier protein] methyl ester + NADP+ (R10122, EC 1.3.1.10). Catalysed by enoyl-[acyl-carrier protein] reductase I: KSS91_16140.
(10) Pimeloyl-[acyl-carrier protein] methyl ester => Pimeloyl-[acyl-carrier protein]. Pimeloyl-[acyl-carrier protein] methyl ester + H2O <=> Pimeloyl-[acyl-carrier protein] + Methanol (R09725, EC 3.1.1.85). Catalysed by pimeloyl-[acyl-carrier protein] methyl ester esterase: KSS91_26470.

## Biotin biosynthesis, pimeloyl-ACP/CoA => biotin (module M00123, complete in this genome)
(1) Pimeloyl-[acyl-carrier protein] => 8-Amino-7-oxononanoate. Pimeloyl-[acyl-carrier protein] + L-Alanine <=> 8-Amino-7-oxononanoate + Acyl-carrier protein + CO2 (R10124, EC 2.3.1.47). Catalysed by 8-amino-7-oxononanoate synthase: bioF (KSS91_26475).
(2) New starting compound: Pimeloyl-CoA => 8-Amino-7-oxononanoate. Pimeloyl-CoA + L-Alanine <=> 8-Amino-7-oxononanoate + CoA + CO2 (R03210, EC 2.3.1.47). Catalysed by 8-amino-7-oxononanoate synthase: bioF.
(3) 8-Amino-7-oxononanoate => 7,8-Diaminononanoate. S-Adenosyl-L-methionine + 8-Amino-7-oxononanoate <=> S-Adenosyl-4-methylthio-2-oxobutanoate + 7,8-Diaminononanoate (R03231, EC 2.6.1.62). Catalysed by adenosylmethionine---8-amino-7-oxononanoate aminotransferase: KSS91_26970.
(4) 7,8-Diaminononanoate => Dethiobiotin. ATP + 7,8-Diaminononanoate + CO2 <=> ADP + Orthophosphate + Dethiobiotin (R03182, EC 6.3.3.3). Catalysed by dethiobiotin synthetase: bioD (KSS91_26460).
(5) Dethiobiotin => Biotin. Dethiobiotin + Sulfur donor + 2 S-Adenosyl-L-methionine + 2 e- + 2 H+ <=> Biotin + 2 L-Methionine + 2 5'-Deoxyadenosine (R01078, EC 2.8.1.6). Catalysed by biotin synthase: bioB (KSS91_26480).

## Further reactions
* 8-Amino-7-(carboxyamino)nonanoate => Dethiobiotin. 8-Amino-7-(carboxyamino)nonanoate + ATP <=> Dethiobiotin + ADP + Orthophosphate (R12934, EC 6.3.3.3). Catalysed by dethiobiotin synthetase: bioD.
* Biotin => Biotinyl-5'-AMP. ATP + Biotin <=> Diphosphate + Biotinyl-5'-AMP (R01074, EC 6.3.4.15). Catalysed by BirA family transcriptional regulator, biotin operon repressor / biotin---[acetyl-CoA-carboxylase] ligase: birA (KSS91_26040).
* Biotinyl-5'-AMP => Holo-[carboxylase]. Biotinyl-5'-AMP + Apo-[carboxylase] <=> AMP + Holo-[carboxylase] (R05145, EC 6.3.4.15). Catalysed by BirA family transcriptional regulator, biotin operon repressor / biotin---[acetyl-CoA-carboxylase] ligase: birA.

## Modules complete in this genome
* Biotin biosynthesis, pimeloyl-ACP/CoA => biotin (M00123)
* Pimeloyl-ACP biosynthesis, BioC-BioH pathway, malonyl-ACP => pimeloyl-ACP (M00572)
